Organism: Photobacterium gaetbulicola Gung47. Proteins placed by automatic annotation (unreviewed entries).

Sub-pathway: alpha-ribazole from 5,6-dimethylbenzimidazole
Step 1 of 2: nicotinate-nucleotide--dimethylbenzimidazole phosphoribosyltransferase (EC 2.4.2.21). Genes: cobT (H744_2c2254, A0A0C5WRE5)
  5,6-dimethylbenzimidazole + nicotinate beta-D-ribonucleotide = alpha-ribazole 5'-phosphate + nicotinate + H(+) [RHEA:11196]

Pathway: alpha-ribazole biosynthesis (nucleoside biosynthesis) in Photobacterium gaetbulicola Gung47.
